Pathway: Aminoacyl-tRNA biosynthesis - Calothrix sp. NIES-2098
KEGG pathway caln00970
Organism: Calothrix sp. NIES-2098 (Prokaryotes > Bacteria > Cyanobacteriota > Calothrix)
Genes are placed on KEGG's reference pathway by orthology. The organism may not use every step.
Class: Genetic Information Processing > Translation

Reactions:
- L-Tyrosine => L-Tyrosyl-tRNA(Tyr). ATP + L-Tyrosine + tRNA(Tyr) <=> AMP + Diphosphate + L-Tyrosyl-tRNA(Tyr) (R02918, EC 6.1.1.1). Catalysed by tyrosyl-tRNA synthetase: tyrS (NIES2098_38640).
- L-Alanine => L-Alanyl-tRNA. ATP + L-Alanine + tRNA(Ala) <=> AMP + Diphosphate + L-Alanyl-tRNA (R03038, EC 6.1.1.7). Catalysed by alanyl-tRNA synthetase: NIES2098_52540.
- L-Arginine => L-Arginyl-tRNA(Arg). ATP + L-Arginine + tRNA(Arg) <=> AMP + Diphosphate + L-Arginyl-tRNA(Arg) (R03646, EC 6.1.1.19). Catalysed by arginyl-tRNA synthetase: argS (NIES2098_71380).
- L-Asparagine => L-Asparaginyl-tRNA(Asn). ATP + L-Asparagine + tRNA(Asn) <=> AMP + Diphosphate + L-Asparaginyl-tRNA(Asn) (R03648, EC 6.1.1.22). Catalysed by asparaginyl-tRNA synthetase: NIES2098_57990.
- L-Asparaginyl-tRNA(Asn) => L-Aspartyl-tRNA(Asn). L-Asparaginyl-tRNA(Asn) + L-Glutamate + Orthophosphate + ADP <=> L-Aspartyl-tRNA(Asn) + L-Glutamine + ATP + H2O (R04212, EC 6.3.5.6). Catalysed by aspartyl-tRNA(Asn)/glutamyl-tRNA(Gln) amidotransferase subunit A: NIES2098_30890, NIES2098_33060, NIES2098_38760; aspartyl-tRNA(Asn)/glutamyl-tRNA(Gln) amidotransferase subunit B: gatB (NIES2098_70890); aspartyl-tRNA(Asn)/glutamyl-tRNA(Gln) amidotransferase subunit C: NIES2098_70910.
- L-Cysteine => L-Cysteinyl-tRNA(Cys). ATP + L-Cysteine + tRNA(Cys) <=> AMP + Diphosphate + L-Cysteinyl-tRNA(Cys) (R03650, EC 6.1.1.16). Catalysed by cysteinyl-tRNA synthetase: NIES2098_55430.
- Glutaminyl-tRNA => L-Glutamyl-tRNA(Gln). Glutaminyl-tRNA + L-Glutamate + Orthophosphate + ADP <=> L-Glutamyl-tRNA(Gln) + L-Glutamine + ATP + H2O (R03905, EC 6.3.5.7). Catalysed by aspartyl-tRNA(Asn)/glutamyl-tRNA(Gln) amidotransferase subunit A: NIES2098_30890, NIES2098_33060, NIES2098_38760; aspartyl-tRNA(Asn)/glutamyl-tRNA(Gln) amidotransferase subunit B: gatB; aspartyl-tRNA(Asn)/glutamyl-tRNA(Gln) amidotransferase subunit C: NIES2098_70910.
- Glycine => Glycyl-tRNA(Gly). ATP + Glycine + tRNA(Gly) <=> AMP + Diphosphate + Glycyl-tRNA(Gly) (R03654, EC 6.1.1.14). Catalysed by glycyl-tRNA synthetase alpha chain: glyQ (NIES2098_08230); glycyl-tRNA synthetase beta chain: glyS (NIES2098_35100).
- L-Histidine => L-Histidyl-tRNA(His). ATP + L-Histidine + tRNA(His) <=> AMP + Diphosphate + L-Histidyl-tRNA(His) (R03655, EC 6.1.1.21). Catalysed by histidyl-tRNA synthetase: NIES2098_64820.
- L-Isoleucine => L-Isoleucyl-tRNA(Ile). ATP + L-Isoleucine + tRNA(Ile) <=> AMP + Diphosphate + L-Isoleucyl-tRNA(Ile) (R03656, EC 6.1.1.5). Catalysed by isoleucyl-tRNA synthetase: ileS (NIES2098_28580).
- L-Leucine => L-Leucyl-tRNA. ATP + L-Leucine + tRNA(Leu) <=> AMP + Diphosphate + L-Leucyl-tRNA (R03657, EC 6.1.1.4). Catalysed by leucyl-tRNA synthetase: NIES2098_10910.
- L-Lysine => L-Lysyl-tRNA. ATP + L-Lysine + tRNA(Lys) <=> AMP + Diphosphate + L-Lysyl-tRNA (R03658, EC 6.1.1.6). Catalysed by lysyl-tRNA synthetase, class II: NIES2098_59590.
- L-Methionine => L-Methionyl-tRNA. ATP + L-Methionine + tRNA(Met) <=> AMP + Diphosphate + L-Methionyl-tRNA (R03659, EC 6.1.1.10). Catalysed by methionyl-tRNA synthetase: NIES2098_62180.
- L-Methionyl-tRNA + 10-Formyltetrahydrofolate <=> Tetrahydrofolate + N-Formylmethionyl-tRNA (R03940, EC 2.1.2.9). Catalysed by methionyl-tRNA formyltransferase: fmt (NIES2098_64580).
- L-Phenylalanine => L-Phenylalanyl-tRNA(Phe). ATP + L-Phenylalanine + tRNA(Phe) <=> AMP + Diphosphate + L-Phenylalanyl-tRNA(Phe) (R03660, EC 6.1.1.20). Catalysed by phenylalanyl-tRNA synthetase alpha chain: NIES2098_50930, pheS (NIES2098_51280); phenylalanyl-tRNA synthetase beta chain: NIES2098_66490.
- L-Proline => L-Prolyl-tRNA(Pro). ATP + L-Proline + tRNA(Pro) <=> AMP + Diphosphate + L-Prolyl-tRNA(Pro) (R03661, EC 6.1.1.15). Catalysed by prolyl-tRNA synthetase: NIES2098_35510.
- L-Serine => L-Seryl-tRNA(Ser). ATP + L-Serine + tRNA(Ser) <=> AMP + Diphosphate + L-Seryl-tRNA(Ser) (R03662, EC 6.1.1.11). Catalysed by seryl-tRNA synthetase: NIES2098_53120.
- L-Threonine => L-Threonyl-tRNA(Thr). ATP + L-Threonine + tRNA(Thr) <=> AMP + Diphosphate + L-Threonyl-tRNA(Thr) (R03663, EC 6.1.1.3). Catalysed by threonyl-tRNA synthetase: thrS_1 (NIES2098_15250), thrS_2 (NIES2098_65110).
- L-Tryptophan => L-Tryptophanyl-tRNA(Trp). ATP + L-Tryptophan + tRNA(Trp) <=> AMP + Diphosphate + L-Tryptophanyl-tRNA(Trp) (R03664, EC 6.1.1.2). Catalysed by tryptophanyl-tRNA synthetase: NIES2098_57050.
- L-Valine => L-Valyl-tRNA(Val). ATP + L-Valine + tRNA(Val) <=> AMP + Diphosphate + L-Valyl-tRNA(Val) (R03665, EC 6.1.1.9). Catalysed by valyl-tRNA synthetase: NIES2098_51240.
- L-Aspartate => L-Aspartyl-tRNA(Asp). tRNA(Asp) + L-Aspartate + ATP <=> L-Aspartyl-tRNA(Asp) + Diphosphate + AMP (R05577, EC 6.1.1.12). Catalysed by aspartyl-tRNA synthetase: aspS (NIES2098_54520).
- L-Glutamate => L-Glutamyl-tRNA(Glu). tRNA(Glu) + L-Glutamate + ATP <=> L-Glutamyl-tRNA(Glu) + Diphosphate + AMP (R05578, EC 6.1.1.17). Catalysed by glutamyl-tRNA synthetase: NIES2098_00530.
- L-Serine => L-Seryl-tRNA(Sec). ATP + L-Serine + tRNA(Sec) <=> AMP + Diphosphate + L-Seryl-tRNA(Sec) (R08218, EC 6.1.1.11). Catalysed by seryl-tRNA synthetase: NIES2098_53120.

Other genes on the map:
- NIES2098_30990: tRNA-Ala [K14218]
- NIES2098_67740: tRNA-Ala [K14218]
- NIES2098_08200: tRNA-Ala [K14218]
- NIES2098_29160: tRNA-Ala [K14218]
- NIES2098_36470: tRNA-Ala [K14218]
- NIES2098_38260: tRNA-Arg [K14219]
- NIES2098_63060: tRNA-Arg [K14219]
- NIES2098_06280: tRNA-Arg [K14219]
- NIES2098_14730: tRNA-Asn [K14220]
- NIES2098_00520: tRNA-Asp [K14221]
- NIES2098_44930: tRNA-Cys [K14222]
- NIES2098_15750: tRNA-Gln [K14223]
- NIES2098_49470: tRNA-Glu [K14224]
- NIES2098_61900: tRNA-Gly [K14225]
- NIES2098_15020: tRNA-Gly [K14225]
- NIES2098_44430: tRNA-His [K14226]
- NIES2098_08210: tRNA-Ile [K14227]
- NIES2098_36460: tRNA-Ile [K14227]
- NIES2098_15550: tRNA-Leu [K14228]
- NIES2098_15510: tRNA-Ser [K14228]
- NIES2098_59930: tRNA-Leu [K14228]
- NIES2098_45200: tRNA-Leu [K14228]
- NIES2098_36220: tRNA-Lys [K14229]
- NIES2098_04530: tRNA-Met [K14230]
- NIES2098_61510: tRNA-Met [K14230]
- NIES2098_47340: tRNA-Phe [K14231]
- NIES2098_57590: tRNA-Pro [K14232]
- NIES2098_34950: tRNA-Pro [K14232]
- NIES2098_47610: tRNA-Pro [K14232]
- NIES2098_58930: tRNA-Ser [K14233]
- NIES2098_08730: tRNA-Ser [K14233]
- NIES2098_43520: tRNA-Thr [K14234]
- NIES2098_18950: tRNA-Thr [K14234]
- NIES2098_28920: tRNA-Thr [K14234]
- NIES2098_22660: tRNA-Trp [K14235]
- NIES2098_43530: tRNA-Tyr [K14236]
- NIES2098_40260: tRNA-Val [K14237]
